A KEGG organism pathway
Organism: Pseudoalteromonas piscicida (Prokaryotes > Bacteria > other Gammaproteobacteria > Pseudoalteromonas)
Genes are placed on KEGG's reference pathway by orthology. The organism may not use every step.

## Reaction sequence 1 (genes listed for only part of it)
1. Triacylglycerol => 1,2-Diacyl-sn-glycerol. Triacylglycerol + H2O <=> 1,2-Diacyl-sn-glycerol + Fatty acid (R02250, EC 3.1.1.3). Catalysed by triacylglycerol lipase: B1L02_21625.
2. 1,2-Diacyl-sn-glycerol => 1-Acylglycerol. 1,2-Diacyl-sn-glycerol + H2O <=> 1-Acylglycerol + Fatty acid (R02687, EC 3.1.1.3). Catalysed by triacylglycerol lipase: B1L02_21625.
3. 1-Acylglycerol => Glycerol. Reaction R01351. No gene is listed for this step.

## Further reactions
  sn-Glycerol 3-phosphate => 1-Acyl-sn-glycerol 3-phosphate. sn-Glycerol 3-phosphate + Acyl-CoA <=> 1-Acyl-sn-glycerol 3-phosphate + CoA (R00851, EC 2.3.1.15). Catalysed by glycerol-3-phosphate O-acyltransferase: plsB (B1L02_01080).
  1-Acyl-sn-glycerol 3-phosphate => Phosphatidate. Phosphatidate + CoA <=> 1-Acyl-sn-glycerol 3-phosphate + Acyl-CoA (R02241, EC 2.3.1.51). Catalysed by 1-acyl-sn-glycerol-3-phosphate acyltransferase: B1L02_16005.
  Acyl phosphate + sn-Glycerol 3-phosphate => 1-Acyl-sn-glycerol 3-phosphate. Acyl phosphate + sn-Glycerol 3-phosphate <=> 1-Acyl-sn-glycerol 3-phosphate + Orthophosphate (R12241, EC 2.3.1.275). Catalysed by acyl phosphate:glycerol-3-phosphate acyltransferase: B1L02_02530.
  1,2-Diacyl-sn-glycerol => Phosphatidate. ATP + 1,2-Diacyl-sn-glycerol <=> ADP + Phosphatidate (R02240, EC 2.7.1.107). Catalysed by diacylglycerol kinase (ATP): B1L02_02565, B1L02_06570.
  D-Glycerate => 3-Phospho-D-glycerate. ATP + D-Glycerate <=> ADP + 3-Phospho-D-glycerate (R01514, EC 2.7.1.31). Catalysed by D-glycerate 3-kinase: B1L02_19200.
  Acyl-[acyl-carrier protein] => Acyl phosphate. Acyl-[acyl-carrier protein] + Orthophosphate <=> Acyl phosphate + Acyl-carrier protein (R12240, EC 2.3.1.274). Catalysed by phosphate acyltransferase: B1L02_06815.

The pathway described above: Glycerolipid metabolism - Pseudoalteromonas piscicida
KEGG pathway ppis00561
Class: Metabolism > Lipid metabolism
